Cell wall organisation > cutin and suberin > cuticular lipid formation > epoxidation > epoxide hydrolase (EH)
Marchantia polymorpha, MapMan bin assignment (MapMan store resource 538)

Identifier: 21.9.1.8.2
Parent bin: Cell wall organisation > cutin and suberin > cuticular lipid formation > epoxidation

Genes assigned to this bin (2):
- mapoly0023s0163
- mapoly0001s0421
